# Pyruvate metabolism - Herpailurus yagouaroundi (jaguarundi)
KEGG pathway pyu00620
Organism: Herpailurus yagouaroundi (jaguarundi) (Eukaryotes > Animals > Mammals > Carnivora)
Projected from a reference pathway through KEGG orthologs, so not all of it need apply to this organism.
Class: Metabolism > Carbohydrate metabolism

[Pyruvate oxidation, pyruvate => acetyl-CoA (module M00307, complete in this genome)]
(1) Pyruvate + Thiamin diphosphate => 2-(alpha-Hydroxyethyl)thiamine diphosphate. Pyruvate + Thiamin diphosphate <=> 2-(alpha-Hydroxyethyl)thiamine diphosphate + CO2 (R00014, EC 1.2.4.1). Catalysed by pyruvate dehydrogenase E1 component subunit alpha: PDHA1 (121025675), PDHA2 (121032182); pyruvate dehydrogenase E1 component subunit beta: PDHB (121016796).
(2) 2-(alpha-Hydroxyethyl)thiamine diphosphate + Enzyme N6-(lipoyl)lysine <=> [Dihydrolipoyllysine-residue acetyltransferase] S-acetyldihydrolipoyllysine + Thiamin diphosphate (R03270, EC 1.2.4.1). Catalysed by pyruvate dehydrogenase E1 component subunit alpha: PDHA1, PDHA2; pyruvate dehydrogenase E1 component subunit beta: PDHB.
(3) [Dihydrolipoyllysine-residue acetyltransferase] S-acetyldihydrolipoyllysine <=> Acetyl-CoA + Enzyme N6-(dihydrolipoyl)lysine. Acetyl-CoA + Enzyme N6-(dihydrolipoyl)lysine <=> CoA + [Dihydrolipoyllysine-residue acetyltransferase] S-acetyldihydrolipoyllysine (R02569, EC 2.3.1.12). Catalysed by pyruvate dehydrogenase E2 component (dihydrolipoyllysine-residue acetyltransferase): DLAT (121035379).
Alternative to steps 1-3: Pyruvate => Acetyl-CoA. Pyruvate + CoA + NAD+ <=> Acetyl-CoA + CO2 + NADH + H+ (R00209, EC 1.2.1.104). Catalysed by pyruvate dehydrogenase E1 component subunit alpha: PDHA1, PDHA2; pyruvate dehydrogenase E1 component subunit beta: PDHB; dihydrolipoyl dehydrogenase: DLD (121028899); pyruvate dehydrogenase E2 component (dihydrolipoyllysine-residue acetyltransferase): DLAT.
(4) Enzyme N6-(dihydrolipoyl)lysine <=> Enzyme N6-(lipoyl)lysine. Enzyme N6-(dihydrolipoyl)lysine + NAD+ <=> Enzyme N6-(lipoyl)lysine + NADH + H+ (R07618, EC 1.8.1.4). Catalysed by dihydrolipoyl dehydrogenase: DLD.

[Further reactions]
(S)-Malate <=> Pyruvate + CO2. (S)-Malate + NADP+ <=> Pyruvate + CO2 + NADPH + H+ (R00216, EC 1.1.1.40). Catalysed by malate dehydrogenase (oxaloacetate-decarboxylating)(NADP+): ME1 (121029732), ME3 (121039376).
Oxaloacetate <=> (S)-Malate. (S)-Malate + NAD+ <=> Oxaloacetate + NADH + H+ (R00342, EC 1.1.1.37). Catalysed by malate dehydrogenase: MDH1 (121019114); malate dehydrogenase: MDH2 (121017706).
Phosphoenolpyruvate => Pyruvate. ATP + Pyruvate <=> ADP + Phosphoenolpyruvate (R00200, EC 2.7.1.40). Catalysed by pyruvate kinase isozymes R/L: PKLR (121015639).
Acetyl phosphate => Acetate. Acetyl phosphate + H2O <=> Acetate + Orthophosphate (R00317, EC 3.6.1.7). Catalysed by acylphosphatase: ACYP2 (121016289), ACYP1 (121032062).
Acetyl-CoA => Acetate. Acetyl-CoA + H2O <=> CoA + Acetate (R00227, EC 3.1.2.1). Catalysed by acetyl-CoA hydrolase: ACOT12 (121013736).
Acetate <=> Acetyl adenylate. ATP + Acetate <=> Diphosphate + Acetyl adenylate (R00316, EC 6.2.1.1). Catalysed by acetyl-CoA synthetase: ACSS2 (121012277), ACSS1 (121012577).
Acetyl adenylate <=> Acetyl-CoA. Acetyl adenylate + CoA <=> AMP + Acetyl-CoA (R00236, EC 6.2.1.1). Catalysed by acetyl-CoA synthetase: ACSS2, ACSS1.
Acetyl-CoA => Acetoacetyl-CoA. 2 Acetyl-CoA <=> CoA + Acetoacetyl-CoA (R00238, EC 2.3.1.9). Catalysed by acetyl-CoA C-acetyltransferase: ACAT2 (121013227), ACAT1 (121035347).
(S)-Malate <=> Pyruvate. (S)-Malate + NAD+ <=> Pyruvate + CO2 + NADH + H+ (R00214, EC 1.1.1.38). Catalysed by malate dehydrogenase (oxaloacetate-decarboxylating): ME2 (121032923).
Pyruvate => Oxaloacetate. ATP + Pyruvate + HCO3- <=> ADP + Orthophosphate + Oxaloacetate (R00344, EC 6.4.1.1). Catalysed by pyruvate carboxylase: PC (121023833).
Acetyl-CoA => Malonyl-CoA. ATP + Acetyl-CoA + HCO3- <=> ADP + Orthophosphate + Malonyl-CoA (R00742, EC 6.4.1.2). Catalysed by acetyl-CoA carboxylase / biotin carboxylase 2: ACACB (121010188); acetyl-CoA carboxylase / biotin carboxylase 1: ACACA (121017073).
(R)-Lactate => Pyruvate. (R)-Lactate + 2 Ferricytochrome c <=> Pyruvate + 2 Ferrocytochrome c + 2 H+ (R00197, EC 1.1.2.4). Catalysed by D-lactate dehydrogenase (cytochrome): LDHD (121009795).
Phosphoenolpyruvate => Pyruvate. Nucleoside triphosphate + Pyruvate <=> NDP + Phosphoenolpyruvate (R02320, EC 2.7.1.40). Catalysed by pyruvate kinase isozymes R/L: PKLR.
Oxaloacetate <=> Phosphoenolpyruvate. GTP + Oxaloacetate <=> GDP + Phosphoenolpyruvate + CO2 (R00431, EC 4.1.1.32). Catalysed by phosphoenolpyruvate carboxykinase (GTP): PCK1 (121019899), PCK2 (121031535).
Oxaloacetate <=> Phosphoenolpyruvate. ITP + Oxaloacetate <=> IDP + Phosphoenolpyruvate + CO2 (R00726, EC 4.1.1.32). Catalysed by phosphoenolpyruvate carboxykinase (GTP): PCK1, PCK2.
(S)-Malate <=> Fumarate. (S)-Malate <=> Fumarate + H2O (R01082, EC 4.2.1.2). Catalysed by fumarate hydratase, class II: FH (121015095).
(S)-Lactate <=> Pyruvate. (S)-Lactate + NAD+ <=> Pyruvate + NADH + H+ (R00703, EC 1.1.1.27). Catalysed by L-lactate dehydrogenase: 121012005, LDHAL6B (121013258), LDHB (121038825), 121042049, 121043685, 121043692.
Ethanol <=> Acetaldehyde. Ethanol + NADP+ <=> Acetaldehyde + NADPH + H+ (R00746, EC 1.1.1.2). Catalysed by alcohol dehydrogenase (NADP+): AKR1A1 (121027037).
Acetaldehyde <=> Acetate. Acetaldehyde + NAD+ + H2O <=> Acetate + NADH + H+ (R00710, EC 1.2.1.3). Catalysed by aldehyde dehydrogenase (NAD+): ALDH2 (121010326), ALDH3A2 (121015834), ALDH16A1 (121018772), ALDH1B1 (121034697); aldehyde dehydrogenase family 9 member A1: ALDH9A1 (121020938); aldehyde dehydrogenase family 7 member A1: ALDH7A1 (121010631).
Ethanol <=> Acetaldehyde. Ethanol + NAD+ <=> Acetaldehyde + NADH + H+ (R00754, EC 1.1.1.1). Catalysed by S-(hydroxymethyl)glutathione dehydrogenase / alcohol dehydrogenase: ADH5 (121032089); alcohol dehydrogenase 1/7: 121032076; alcohol dehydrogenase 4: ADH4 (121032086).
(R)-S-Lactoylglutathione => (R)-Lactate. (R)-S-Lactoylglutathione + H2O <=> Glutathione + (R)-Lactate (R01736, EC 3.1.2.6). Catalysed by hydroxyacylglutathione hydrolase: HAGH (121019706).
(R)-Lactaldehyde <=> Methylglyoxal. (R)-Lactaldehyde + NAD+ <=> Methylglyoxal + NADH + H+ (R02527, EC 1.1.1.79). Catalysed by glyoxylate/hydroxypyruvate reductase: GRHPR (121034684).
(R)-S-Lactoylglutathione <=> Methylglyoxal. (R)-S-Lactoylglutathione <=> Glutathione + Methylglyoxal (R02530, EC 4.4.1.5). Catalysed by lactoylglutathione lyase: GLO1 (121029396).

[Other genes on the map]
FAHD2A (121044411): fumarylacetoacetate hydrolase domain-containing protein 2A isoform X1 [K29029; EC 5.3.2.2]

[Compounds on the reference map, across all species]
Pyruvate; Acetyl-CoA; Acetate; Oxaloacetate; Succinate; Formate; Thiamin diphosphate; Phosphoenolpyruvate; Malonyl-CoA; Acetaldehyde; Fumarate; (S)-Malate; (S)-Lactate; Acetyl phosphate; (R)-Lactate; Acetoacetyl-CoA; (S)-Lactaldehyde; Ethanol; Methylglyoxal; (R)-Lactaldehyde; (R)-2-Hydroxybutane-1,2,4-tricarboxylate; (R)-2-Ethylmalate; alpha-Isopropylmalate; Acetylenedicarboxylate; (R)-S-Lactoylglutathione; 2-Hydroxyethylenedicarboxylate; 2-(alpha-Hydroxyethyl)thiamine diphosphate; Acetyl adenylate; 2-Propylmalate; Enzyme N6-(lipoyl)lysine; Enzyme N6-(dihydrolipoyl)lysine; [Dihydrolipoyllysine-residue acetyltransferase] S-acetyldihydrolipoyllysine

[Modules complete in this genome]
Pyruvate oxidation, pyruvate => acetyl-CoA (M00307)

[Related pathways]
Glycolysis / Gluconeogenesis; Citrate cycle (TCA cycle); Fatty acid biosynthesis; Alanine, aspartate and glutamate metabolism; Glycine, serine and threonine metabolism; Valine, leucine and isoleucine biosynthesis; Glyoxylate and dicarboxylate metabolism; Propanoate metabolism; Butanoate metabolism; Nicotinate and nicotinamide metabolism
